A KEGG organism pathway
Organism: Acidiphilium cryptum (Prokaryotes > Bacteria > Alphaproteobacteria > Acidiphilium)
Derived from the reference map by orthology, which does not show that the pathway is active here.

## Reaction sequence 1 (genes listed for only part of it)
Step 1: L-Aspartate => Iminoaspartate. L-Aspartate + Oxygen <=> Iminoaspartate + Hydrogen peroxide (R00481, EC 1.4.3.16). Catalysed by L-aspartate oxidase: Acry_1542.
Step 2: Iminoaspartate => Quinolinate. Quinolinate + 2 H2O + Orthophosphate <=> Iminoaspartate + Glycerone phosphate (R04292, EC 2.5.1.72). Catalysed by quinolinate synthase: Acry_1541.
Step 3: Quinolinate => Nicotinate D-ribonucleotide. Nicotinate D-ribonucleotide + Diphosphate + CO2 <=> Quinolinate + 5-Phospho-alpha-D-ribose 1-diphosphate (R03348, EC 2.4.2.19). Catalysed by nicotinate-nucleotide pyrophosphorylase (carboxylating): Acry_1543.
Step 4: Nicotinate D-ribonucleotide <=> Deamino-NAD+. Reaction R03005. No gene is listed for this step.
Step 5: Deamino-NAD+ => NAD+. ATP + Deamino-NAD+ + Ammonia <=> AMP + Diphosphate + NAD+ (R00189, EC 6.3.1.5). Catalysed by NAD+ synthase: Acry_1986.

## Further reactions
Nicotinate => 6-Hydroxynicotinate. Nicotinate + H2O + 2 Ferricytochrome <=> 6-Hydroxynicotinate + 2 Ferrocytochrome + 2 H+ (R09473, EC 1.17.2.1). Catalysed by nicotinate dehydrogenase subunit A: Acry_3006; nicotinate dehydrogenase subunit B: Acry_3005.
Succinate semialdehyde => Succinate. Succinate semialdehyde + NAD+ + H2O <=> Succinate + NADH + H+ (R00713, EC 1.2.1.16). Catalysed by succinate-semialdehyde dehydrogenase / glutarate-semialdehyde dehydrogenase: Acry_0274, Acry_1965.
Succinate semialdehyde => Succinate. Succinate semialdehyde + NADP+ + H2O <=> Succinate + NADPH + H+ (R00714, EC 1.2.1.16, 1.2.1.79). Catalysed by succinate-semialdehyde dehydrogenase / glutarate-semialdehyde dehydrogenase: Acry_0274, Acry_1965.
Nicotinate D-ribonucleotide <=> Nicotinate. Nicotinate D-ribonucleotide + Diphosphate + ADP + Orthophosphate <=> Nicotinate + 5-Phospho-alpha-D-ribose 1-diphosphate + ATP + H2O + H+ (R01724, EC 6.3.4.21). Catalysed by nicotinate phosphoribosyltransferase: Acry_2057, Acry_1983.
Deamino-NAD+ => Nicotinate D-ribonucleotide. Deamino-NAD+ + H2O <=> AMP + Nicotinate D-ribonucleotide (R03004, EC 3.6.1.22, 3.6.1.9). Catalysed by NAD+ diphosphatase: Acry_2001; nucleoside triphosphate diphosphatase: Acry_1759.
Nicotinamide => Nicotinate. Nicotinamide + H2O <=> Nicotinate + Ammonia (R01268, EC 3.5.1.19). Catalysed by nicotinamidase/pyrazinamidase: Acry_0085.
NAD+ => Nicotinamide D-ribonucleotide. NAD+ + H2O <=> AMP + Nicotinamide D-ribonucleotide (R00103, EC 3.6.1.22, 3.6.1.9). Catalysed by NAD+ diphosphatase: Acry_2001; nucleoside triphosphate diphosphatase: Acry_1759.
NAD+ => NADP+. ATP + NAD+ <=> ADP + NADP+ (R00104, EC 2.7.1.23). Catalysed by NAD+ kinase: Acry_3061.
NAD+ <=> NADP+. NADPH + NAD+ + H+ <=> NADP+ + NADH + H+ (R13176, EC 7.1.1.1). Catalysed by proton-translocating NAD(P)+ transhydrogenase subunit alpha: Acry_2156, Acry_2157; proton-translocating NAD(P)+ transhydrogenase subunit beta: Acry_2155.
Nicotinamide D-ribonucleotide => Nicotinate D-ribonucleotide. Nicotinamide D-ribonucleotide + H2O <=> Nicotinate D-ribonucleotide + Ammonia (R02322, EC 3.5.1.42). Catalysed by nicotinamide-nucleotide amidase: Acry_1911.

Name of this pathway: Nicotinate and nicotinamide metabolism - Acidiphilium cryptum
KEGG pathway acr00760
Class: Metabolism > Metabolism of cofactors and vitamins
